A KEGG organism pathway
Organism: Gymnogyps californianus (California condor) (Eukaryotes > Animals > Birds > Accipitriformes)
Projected from a reference pathway through KEGG orthologs, so not all of it need apply to this organism.

Reaction sequence 1 (genes listed for only part of it):
(1) L-Histidine => Urocanate. L-Histidine <=> Urocanate + Ammonia (R01168, EC 4.3.1.3). Catalysed by histidine ammonia-lyase: HAL (127029363).
(2) Urocanate => 4-Imidazolone-5-propanoate. 4-Imidazolone-5-propanoate <=> Urocanate + H2O (R02914, EC 4.2.1.49). Catalysed by urocanate hydratase: UROC1 (127021495).
(3) 4-Imidazolone-5-propanoate => N-Formimino-L-glutamate. 4-Imidazolone-5-propanoate + H2O <=> N-Formimino-L-glutamate (R02288, EC 3.5.2.7). Catalysed by imidazolonepropionase: AMDHD1 (127029368).
(4) N-Formimino-L-glutamate => N-Formyl-L-glutamate. Reaction R02286. No gene is listed for this step.
(5) N-Formyl-L-glutamate => L-Glutamate. Reaction R00525. No gene is listed for this step.
Alternative to steps 4-5: N-Formimino-L-glutamate <=> L-Glutamate. 5-Formiminotetrahydrofolate + L-Glutamate <=> Tetrahydrofolate + N-Formimino-L-glutamate (R02287, EC 2.1.2.5). Catalysed by glutamate formiminotransferase / formiminotetrahydrofolate cyclodeaminase: FTCD (127018654).

Further reactions:
beta-Alanyl-N(pi)-methyl-L-histidine => N(pi)-Methyl-L-histidine. beta-Alanyl-N(pi)-methyl-L-histidine + H2O <=> beta-Alanine + N(pi)-Methyl-L-histidine (R03288, EC 3.4.13.20). Catalysed by beta-Ala-His dipeptidase: CNDP1 (127013188).
Imidazole-4-acetaldehyde => Imidazole-4-acetate. Imidazole-4-acetaldehyde + NAD+ + H2O <=> Imidazole-4-acetate + NADH + H+ (R04065, EC 1.2.1.3). Catalysed by aldehyde dehydrogenase (NAD+): ALDH2 (127022745), 127024301, 127024302; aldehyde dehydrogenase family 9 member A1: ALDH9A1 (127018915); aldehyde dehydrogenase family 7 member A1: ALDH7A1 (127027362).
N-Formyl-L-aspartate => L-Aspartate. N-Formyl-L-aspartate + H2O <=> Formate + L-Aspartate (R00526, EC 3.5.1.15). Catalysed by aspartoacylase: ASPA (127024468).
Carnosine => L-Histidine. Carnosine + H2O <=> beta-Alanine + L-Histidine (R01166, EC 3.4.13.18, 3.4.13.20). Catalysed by beta-Ala-His dipeptidase: CNDP1; cytosolic nonspecific dipeptidase: CNDP2 (127012998).
L-Histidine => Histamine. L-Histidine <=> Histamine + CO2 (R01167, EC 4.1.1.22). Catalysed by histidine decarboxylase: HDC (127020736).
Histamine => N-Methylhistamine. S-Adenosyl-L-methionine + Histamine <=> S-Adenosyl-L-homocysteine + N-Methylhistamine (R02155, EC 2.1.1.8). Catalysed by histamine N-methyltransferase: 127018488.
N-Methylhistamine => Methylimidazole acetaldehyde. N-Methylhistamine + H2O + Oxygen <=> Methylimidazole acetaldehyde + Ammonia + Hydrogen peroxide (R04674, EC 1.4.3.4). Catalysed by monoamine oxidase: 127012819, 127013123.
Methylimidazole acetaldehyde => Methylimidazoleacetic acid. Methylimidazole acetaldehyde + NAD+ + H2O <=> Methylimidazoleacetic acid + NADH + H+ (R04996, EC 1.2.1.5). Catalysed by aldehyde dehydrogenase (NAD(P)+): ALDH3B1 (127017381).
Carnosine => beta-Alanyl-N(pi)-methyl-L-histidine. S-Adenosyl-L-methionine + Carnosine <=> S-Adenosyl-L-homocysteine + beta-Alanyl-N(pi)-methyl-L-histidine (R02144, EC 2.1.1.22). Catalysed by carnosine N-methyltransferase: CARNMT1 (127027163), 127028008; carnosine N-methyltransferase: 127018641.

The pathway described above: Histidine metabolism - Gymnogyps californianus (California condor)
KEGG pathway gcl00340
Class: Metabolism > Amino acid metabolism

Modules complete in this genome:
Histidine degradation, histidine => N-formiminoglutamate => glutamate (M00045)
